MapMan bin: Protein homeostasis > proteolysis > serine-type peptidase activities > S9-class plastidial glutamyl peptidase (CGEP)
Species: Trochodendron aralioides
Database: MapMan bin assignment (PLAZA 5.0)
Identifier: 19.4.2.10
Parent bin: Protein homeostasis > proteolysis > serine-type peptidase activities

Genes assigned to this bin (2):
- TAR362G0927
- TAR633G2306
